MapMan bin: RNA processing > organelle machinery > RNA modification > C-to-U RNA editing > PPR-type RNA editing factor activities > RNA editing factor (MEF32)
Species: Spirodela polyrhiza
Database: MapMan bin assignment (PLAZA 5.0)
Identifier: 16.11.3.3.4.29
Parent bin: RNA processing > organelle machinery > RNA modification > C-to-U RNA editing > PPR-type RNA editing factor activities

Genes assigned to this bin (1):
- Spipo6G0013100
